Urate degradation in Paraburkholderia dinghuensis

Class: Purine metabolism. Proteins placed by automatic annotation (unreviewed entries).

Sub-pathway: (S)-allantoin from urate
Step 3 of 3: 2-oxo-4-hydroxy-4-carboxy-5-ureidoimidazoline decarboxylase (EC 4.1.1.97). Genes: uraD (D1Y85_07550, A0A3N6MW29)
  5-hydroxy-2-oxo-4-ureido-2,5-dihydro-1H-imidazole-5-carboxylate + H(+) = (S)-allantoin + CO2 [RHEA:26301]
